# Apoptosis - multiple species - Hippocampus comes (tiger tail seahorse)
KEGG pathway hcq04215
Organism: Hippocampus comes (tiger tail seahorse) (Eukaryotes > Animals > Fishes > other Teleostei)
The steps and any description are KEGG's general ones. This genome's genes are matched to them by orthology.
Class: Cellular Processes > Cell growth and death

Apoptosis is an evolutionarily conserved process used by multicellular organisms to developmentally regulate cell number or to eliminate cells that are potentially detrimental to the organism. The major players are caspases, caspase inhibitors, members of the Bcl-2 family of pro- and anti-apoptotic proteins and adaptors of the Ced-4/APAF-1 type. Mammals, by comparison with Caenorhabditis and Drosophila, exhibit highly complex extrinsic and intrinsic pathways for apoptosis induction. However, recent analyses of whole genome sequences from cnidarians (e.g. Hydra) suggest that the caspase and Bcl-2 families were already highly complex in cnidarians and that Caenorhabditis and Drosophila lost many of the genes involved in apoptosis.

## Interactions and regulation (reference wiring, genes placed by orthology)
- Key: -> activation, -| inhibition, => induced expression, =| repressed expression, --- binding, -+- dissociation, ..> indirect effect, -/- lost interaction, ... state change.
- tnfrsf1a -> 109508026 [FADD]
- 109508026 [FADD] -> casp8
- casp8 -> 109523912 [CASP7]
- bida/bcl2l11 -| bcl2b/bcl2l1
- bcl2b/bcl2l1 -| bax/109508060 [BAX]/109508612 [BAX]
- diabloa/109514524 [DIABLO] -| birc2/xiap/birc5a
- birc2/xiap/birc5a -| casp9; 109523912 [CASP7]; casp3a/109515795 [CASP3]
- casp9 -> 109523912 [CASP7]; casp3a/109515795 [CASP3]
- htra2 -| birc2/xiap/birc5a
- septin4b/109531962 [SEPT4] -| birc2/xiap/birc5a
- 109510161 [CYC]/109522106 [CYC]/109531259 [CYC] -> apaf1
- apaf1 -> casp9
- mapk8a group (mapk8a, mapk8b, mapk9, mapk10) -> apaf1 (indirect effect)
- birc7 -| 109523912 [CASP7]
- nradd group (nradd, ngfrb, 109531575 [NGFR], 109532477 [NGFR]) -> 109508026 [FADD]

## Genes
- apaf1 (109523695): apoptotic protease-activating factor 1 isoform X1 [K02084]
- 109508060: apoptosis regulator BAX-like [K02159]
- 109508612: apoptosis regulator BAX-like isoform X1 [K02159]
- bax (109519324): apoptosis regulator BAX [K02159]
- bcl2b (109521170): apoptosis regulator Bcl-2-like [K02161]
- casp3a (109511417): caspase-3-like [K02187; EC 3.4.22.56]
- 109515795: caspase-3-like [K02187; EC 3.4.22.56]
- 109508026: FAS-associated death domain protein-like isoform X1 [K02373]
- 109529488: Bcl-2-related ovarian killer protein [K02561]
- boka (109532306): Bcl-2-related ovarian killer protein [K02561]
- nradd (109518020): tumor necrosis factor receptor superfamily member 16-like [K02583]
- ngfrb (109524034): tumor necrosis factor receptor superfamily member 16-like [K02583]
- 109531575: tumor necrosis factor receptor superfamily member 16-like [K02583]
- 109532477: tumor necrosis factor receptor superfamily member 16-like [K02583]
- tnfrsf1a (109515323): tumor necrosis factor receptor superfamily member 1A-like [K03158]
- 109523912: caspase 7 [K04397; EC 3.4.22.60]
- casp8 (109520533): caspase-8-like isoform X1 [K04398; EC 3.4.22.61]
- casp9 (109511699): caspase-9 [K04399; EC 3.4.22.62]
- mapk8a (109512691): mitogen-activated protein kinase 8-like isoform X1 [K04440; EC 2.7.11.24]
- mapk8b (109513124): mitogen-activated protein kinase 8 isoform X1 [K04440; EC 2.7.11.24]
- mapk9 (109518742): mitogen-activated protein kinase 9-like isoform X1 [K04440; EC 2.7.11.24]
- mapk10 (109523612): mitogen-activated protein kinase 10 isoform X1 [K04440; EC 2.7.11.24]
- bcl2l1 (109513829): bcl-2-like protein 1 [K04570]
- xiap (109524245): E3 ubiquitin-protein ligase XIAP-like isoform X1 [K04725; EC 2.3.2.27]
- bida (109530353): BH3-interacting domain death agonist [K04726]
- becn1 (109523989): beclin [K08334]
- htra2 (109522905): HtrA serine peptidase 2 [K08669; EC 3.4.21.108]
- birc5a (109516568): baculoviral IAP repeat-containing protein 5.2-like [K08731]
- 109510161: cytochrome c [K08738]
- 109522106: cytochrome c [K08738]
- 109531259: cytochrome c [K08738]
- 109514524: diablo homolog, mitochondrial-like [K10522]
- diabloa (109514925): diablo homolog, mitochondrial isoform X1 [K10522]
- birc6 (109523048): baculoviral IAP repeat-containing protein 6 [K10586; EC 2.3.2.23]
- birc2 (109509764): baculoviral IAP repeat-containing protein 2-like [K16060]
- birc7 (109514997): baculoviral IAP repeat-containing protein 7-like [K16061]
- bcl2l11 (109512461): Bcl-2-like protein 11 [K16341]
- septin4b (109525463): septin-5-like isoform X1 [K16943]
- 109531962: septin-5-like [K16943]
